# Monobactam biosynthesis - Pseudoxanthomonas mexicana
KEGG pathway pmex00261
Organism: Pseudoxanthomonas mexicana (Prokaryotes > Bacteria > other Gammaproteobacteria > Pseudoxanthomonas)
Genes are placed on KEGG's reference pathway by orthology. The organism may not use every step.
Class: Metabolism > Biosynthesis of other secondary metabolites

Reactions
  L-Aspartate => 4-Phospho-L-aspartate. ATP + L-Aspartate <=> ADP + 4-Phospho-L-aspartate (R00480, EC 2.7.2.4). Catalysed by bifunctional aspartokinase / homoserine dehydrogenase 1: thrA (H4W19_02160); bifunctional diaminopimelate decarboxylase / aspartate kinase: H4W19_08640.
  Sulfate => Adenylyl sulfate. ATP + Sulfate <=> Diphosphate + Adenylyl sulfate (R00529, EC 2.7.7.4). Catalysed by bifunctional enzyme CysN/CysC: cysN (H4W19_09630); sulfate adenylyltransferase subunit 2: cysD (H4W19_09635).
  Pyruvate + L-Aspartate 4-semialdehyde => (2S,4S)-4-Hydroxy-2,3,4,5-tetrahydrodipicolinate. L-Aspartate 4-semialdehyde + Pyruvate <=> (2S,4S)-4-Hydroxy-2,3,4,5-tetrahydrodipicolinate + H2O (R10147, EC 4.3.3.7). Catalysed by 4-hydroxy-tetrahydrodipicolinate synthase: H4W19_07095.
  (2S,4S)-4-Hydroxy-2,3,4,5-tetrahydrodipicolinate => 2,3,4,5-Tetrahydrodipicolinate. 2,3,4,5-Tetrahydrodipicolinate + NAD+ + H2O <=> (2S,4S)-4-Hydroxy-2,3,4,5-tetrahydrodipicolinate + NADH + H+ (R04198, EC 1.17.1.8). Catalysed by 4-hydroxy-tetrahydrodipicolinate reductase: H4W19_03540.
  (2S,4S)-4-Hydroxy-2,3,4,5-tetrahydrodipicolinate => 2,3,4,5-Tetrahydrodipicolinate. 2,3,4,5-Tetrahydrodipicolinate + NADP+ + H2O <=> (2S,4S)-4-Hydroxy-2,3,4,5-tetrahydrodipicolinate + NADPH + H+ (R04199, EC 1.17.1.8). Catalysed by 4-hydroxy-tetrahydrodipicolinate reductase: H4W19_03540.

Other genes on the map
  H4W19_06835: aspartate-semialdehyde dehydrogenase [K00133; EC 1.2.1.11]
